Lipid metabolism > lipid degradation > phospholipase activities > phospholipase A2 activities > phospholipase A2 (pPLA2-I)
Anthoceros agrestis, MapMan bin assignment (PLAZA 5.0)

Identifier: 5.7.2.2.2
Parent bin: Lipid metabolism > lipid degradation > phospholipase activities > phospholipase A2 activities

Genes assigned to this bin (1):
- AagrBONN_evm.TU.Sc2ySwM_228.3176
